Organism: Micromonospora orduensis. Proteins placed by automatic annotation (unreviewed entries).

Sub-pathway: phenylpyruvate from prephenate
Step 1 of 1: prephenate dehydratase (EC 4.2.1.51). Genes: pheA (FHG89_22860, A0A5C4QJ47)
  prephenate + H(+) = 3-phenylpyruvate + CO2 + H2O [RHEA:21648]

Pathway: L-phenylalanine biosynthesis (amino-acid biosynthesis) in Micromonospora orduensis.
